A KEGG organism pathway
Organism: Geomonas diazotrophica (Prokaryotes > Bacteria > Thermodesulfobacteriota > Geomonas)
Genes are placed on KEGG's reference pathway by orthology. The organism may not use every step.

[Reactions]
* D-Glucose 1-phosphate => dTDP-glucose. dTTP + D-Glucose 1-phosphate <=> Diphosphate + dTDP-glucose (R02328, EC 2.7.7.24). Catalysed by glucose-1-phosphate thymidylyltransferase: rfbA (KP003_07955).
* dTDP-glucose => dTDP-4-oxo-6-deoxy-D-glucose. dTDP-glucose <=> dTDP-4-oxo-6-deoxy-D-glucose + H2O (R06513, EC 4.2.1.46). Catalysed by dTDP-glucose 4,6-dehydratase: rfbB (KP003_03620).

This pathway is Acarbose and validamycin biosynthesis - Geomonas diazotrophica.
KEGG pathway gnt00525
Class: Metabolism > Biosynthesis of other secondary metabolites
